Protein glycosylation in Thermothielavioides terrestris NRRL 8126

Class: Protein modification. Proteins placed by automatic annotation (unreviewed entries).

Member: UDP-N-acetylglucosamine--dolichyl-phosphate N-acetylglucosaminephosphotransferase (EC 2.7.8.15). Genes: THITE_2075857 (G2QYI0)
  a di-trans,poly-cis-dolichyl phosphate + UDP-N-acetyl-alpha-D-glucosamine = an N-acetyl-alpha-D-glucosaminyl-diphospho-di-trans,poly-cis-dolichol + UMP [RHEA:13289]
Member: dolichyldiphosphatase (EC 3.6.1.43). Genes: THITE_2107100 (G2QST8)
  a di-trans,poly-cis-dolichyl diphosphate + H2O = a di-trans,poly-cis-dolichyl phosphate + phosphate + H(+) [RHEA:14385]
Member: dolichyl-phosphate-mannose--protein mannosyltransferase (EC 2.4.1.109). Genes: THITE_2113335 (G2R2G0)
  a di-trans,poly-cis-dolichyl beta-D-mannosyl phosphate + L-seryl-[protein] = 3-O-(alpha-D-mannosyl)-L-seryl-[protein] + a di-trans,poly-cis-dolichyl phosphate + H(+) [RHEA:17377]
  a di-trans,poly-cis-dolichyl beta-D-mannosyl phosphate + L-threonyl-[protein] = 3-O-(alpha-D-mannosyl)-L-threonyl-[protein] + a di-trans,poly-cis-dolichyl phosphate + H(+) [RHEA:53396]
Member: dolichyl-phosphate beta-D-mannosyltransferase (EC 2.4.1.83). Genes: THITE_2115933 (G2QYX8)
  a di-trans,poly-cis-dolichyl phosphate + GDP-alpha-D-mannose = a di-trans,poly-cis-dolichyl beta-D-mannosyl phosphate + GDP [RHEA:21184]
Member: dolichyl-diphosphooligosaccharide--protein glycotransferase (EC 2.4.99.18). Genes: THITE_2112979 (G2R1H0)
  a di-trans,poly-cis-dolichyl diphosphooligosaccharide + L-asparaginyl-[protein] = N(4)-(oligosaccharide-(1->4)-N-acetyl-beta-D-glucosaminyl-(1->4)-N-acetyl-beta-D-glucosaminyl)-L-asparaginyl-[protein] + a di-trans,poly-cis-dolichyl diphosphate + H(+) [RHEA:22980]
Member: GDP-Man:Man2GlcNAc2-PP-dolichol alpha-1,6-mannosyltransferase (EC 2.4.1.257); GDP-Man:Man1GlcNAc2-PP-dolichol alpha-1,3-mannosyltransferase (EC 2.4.1.132). Genes: THITE_2123138 (G2RGR7)
  an alpha-D-Man-(1->3)-beta-D-Man-(1->4)-beta-D-GlcNAc-(1->4)-alpha-D-GlcNAc-diphospho-di-trans,poly-cis-dolichol + GDP-alpha-D-mannose = an alpha-D-Man-(1->3)-[alpha-D-Man-(1->6)]-beta-D-Man-(1->4)-beta-D-GlcNAc-(1->4)-alpha-D-GlcNAc-diphospho-di-trans,poly-cis-dolichol + GDP + H(+) [RHEA:29519]
  a beta-D-Man-(1->4)-beta-D-GlcNAc-(1->4)-alpha-D-GlcNAc-diphospho-di-trans,poly-cis-dolichol + GDP-alpha-D-mannose = an alpha-D-Man-(1->3)-beta-D-Man-(1->4)-beta-D-GlcNAc-(1->4)-alpha-D-GlcNAc-diphospho-di-trans,poly-cis-dolichol + GDP + H(+) [RHEA:29515]
Member: GDP-Man:Man3GlcNAc2-PP-dolichol alpha-1,2-mannosyltransferase (EC 2.4.1.131). Genes: THITE_2124570 (G2RG00)
  an alpha-D-Man-(1->3)-[alpha-D-Man-(1->6)]-beta-D-Man-(1->4)-beta-D-GlcNAc-(1->4)-alpha-D-GlcNAc-diphospho-di-trans,poly-cis-dolichol + 2 GDP-alpha-D-mannose = an alpha-D-Man-(1->2)-alpha-D-Man-(1->2)-alpha-D-Man-(1->3)-[alpha-D-Man-(1->6)]-beta-D-Man-(1->4)-beta-D-GlcNAc-(1->4)-alpha-D-GlcNAc-diphospho-di-trans,poly-cis-dolichol + 2 GDP + 2 H(+) [RHEA:29523]
Member: dolichyl-P-Man:Man5GlcNAc2-PP-dolichol alpha-1,3-mannosyltransferase (EC 2.4.1.258). Genes: THITE_32842 (G2QZ75)
  an alpha-D-Man-(1->2)-alpha-D-Man-(1->2)-alpha-D-Man-(1->3)-[alpha-D-Man-(1->6)]-beta-D-Man-(1->4)-beta-D-GlcNAc-(1->4)-alpha-D-GlcNAc-diphospho-di-trans,poly-cis-dolichol + a di-trans,poly-cis-dolichyl beta-D-mannosyl phosphate = an alpha-D-Man-(1->2)-alpha-D-Man-(1->2)-alpha-D-Man-(1->3)-[alpha-D-Man-(1->3)-alpha-D-Man-(1->6)]-beta-D-Man-(1->4)-beta-D-GlcNAc-(1->4)-alpha-D-GlcNAc-diphospho-di-trans,poly-cis-dolichol + a di-trans,poly-cis-dolichyl phosphate + H(+) [RHEA:29527]
Member: dolichyl-P-Man:Man7GlcNAc2-PP-dolichol alpha-1,6-mannosyltransferase (EC 2.4.1.260). Genes: THITE_21903 (G2R4S4)
  an alpha-D-Man-(1->2)-alpha-D-Man-(1->2)-alpha-D-Man-(1->3)-[alpha-D-Man-(1->2)-alpha-D-Man-(1->3)-alpha-D-Man-(1->6)]-beta-D-Man-(1->4)-beta-D-GlcNAc-(1->4)-alpha-D-GlcNAc-diphospho-di-trans,poly-cis-dolichol + a di-trans,poly-cis-dolichyl beta-D-mannosyl phosphate = an alpha-D-Man-(1->2)-alpha-D-Man-(1->2)-alpha-D-Man-(1->3)-[alpha-D-Man-(1->2)-alpha-D-Man-(1->3)-[alpha-D-Man-(1->6)]-alpha-D-Man-(1->6)]-beta-D-Man-(1->4)-beta-D-GlcNAc-(1->4)-alpha-D-GlcNAc-diphospho-di-trans,poly-cis-dolichol + a di-trans,poly-cis-dolichyl phosphate + H(+) [RHEA:29535]
Member: dolichyl-P-Glc:Glc2Man9GlcNAc2-PP-dolichol alpha-1,2-glucosyltransferase (EC 2.4.1.256). Genes: THITE_2122404 (G2RD16)
  an alpha-D-Glc-(1->3)-alpha-D-Glc-(1->3)-alpha-D-Man-(1->2)-alpha-D-Man-(1->2)-alpha-D-Man-(1->3)-[alpha-D-Man-(1->2)-alpha-D-Man-(1->3)-[alpha-D-Man-(1->2)-alpha-D-Man-(1->6)]-alpha-D-Man-(1->6)]-beta-D-Man-(1->4)-beta-D-GlcNAc-(1->4)-alpha-D-GlcNAc-diphospho-di-trans,poly-cis-dolichol + a di-trans,poly-cis-dolichyl beta-D-glucosyl phosphate = a alpha-D-Glc-(1->2)-alpha-D-Glc-(1->3)-alpha-D-Glc-(1->3)-alpha-D-Man-(1->2)-alpha-D-Man-(1->2)-alpha-D-Man-(1->3)-[alpha-D-Man-(1->2)-alpha-D-Man-(1->3)-[alpha-D-Man-(1->2)-alpha-D-Man-(1->6)]-alpha-D-Man-(1->6)]-beta-D-Man-(1->4)-beta-D-GlcNAc-(1->4)-alpha-D-GlcNAc-diphospho-di-trans,poly-cis-dolichol + a di-trans,poly-cis-dolichyl phosphate + H(+) [RHEA:29543]
Member: dolichyl-P-Glc:Glc1Man9GlcNAc2-PP-dolichol alpha-1,3-glucosyltransferase (EC 2.4.1.265). Genes: THITE_2119409 (G2RBR7)
  an alpha-D-Glc-(1->3)-alpha-D-Man-(1->2)-alpha-D-Man-(1->2)-alpha-D-Man-(1->3)-[alpha-D-Man-(1->2)-alpha-D-Man-(1->3)-[alpha-D-Man-(1->2)-alpha-D-Man-(1->6)]-alpha-D-Man-(1->6)]-beta-D-Man-(1->4)-beta-D-GlcNAc-(1->4)-alpha-D-GlcNAc-diphospho-di-trans,poly-cis-dolichol + a di-trans,poly-cis-dolichyl beta-D-glucosyl phosphate = an alpha-D-Glc-(1->3)-alpha-D-Glc-(1->3)-alpha-D-Man-(1->2)-alpha-D-Man-(1->2)-alpha-D-Man-(1->3)-[alpha-D-Man-(1->2)-alpha-D-Man-(1->3)-[alpha-D-Man-(1->2)-alpha-D-Man-(1->6)]-alpha-D-Man-(1->6)]-beta-D-Man-(1->4)-beta-D-GlcNAc-(1->4)-alpha-D-GlcNAc-diphospho-di-trans,poly-cis-dolichol + a di-trans,poly-cis-dolichyl phosphate + H(+) [RHEA:31307]
Member: ditrans,polycis-polyprenyl diphosphate synthase [(2E,6E)-farnesyl diphosphate specific] (EC 2.5.1.87). Genes: THITE_2044060 (G2R2H8)
  n isopentenyl diphosphate + (2E,6E)-farnesyl diphosphate = a di-trans,poly-cis-polyprenyl diphosphate + n diphosphate [RHEA:53008]
Member: dolichyl-phosphate-mannose--protein mannosyltransferase (EC 2.4.1.109). Genes: THITE_2111411 (G2R2A9), THITE_2124488 (G2RFW1)
  a di-trans,poly-cis-dolichyl beta-D-mannosyl phosphate + L-threonyl-[protein] = 3-O-(alpha-D-mannosyl)-L-threonyl-[protein] + a di-trans,poly-cis-dolichyl phosphate + H(+) [RHEA:53396]
  a di-trans,poly-cis-dolichyl beta-D-mannosyl phosphate + L-seryl-[protein] = 3-O-(alpha-D-mannosyl)-L-seryl-[protein] + a di-trans,poly-cis-dolichyl phosphate + H(+) [RHEA:17377]
Member: mannosyl-oligosaccharide 1,2-alpha-mannosidase (EC 3.2.1.113). Genes: THITE_2085147 (G2QTX5), THITE_2057638 (G2RF74)
  N(4)-(alpha-D-Man-(1->2)-alpha-D-Man-(1->2)-alpha-D-Man-(1->3)-[alpha-D-Man-(1->2)-alpha-D-Man-(1->3)-[alpha-D-Man-(1->2)-alpha-D-Man-(1->6)]-alpha-D-Man-(1->6)]-beta-D-Man-(1->4)-beta-D-GlcNAc-(1->4)-beta-D-GlcNAc)-L-asparaginyl-[protein] (N-glucan mannose isomer 9A1,2,3B1,2,3) + 4 H2O = N(4)-(alpha-D-Man-(1->3)-[alpha-D-Man-(1->3)-[alpha-D-Man-(1->6)]-alpha-D-Man-(1->6)]-beta-D-Man-(1->4)-beta-D-GlcNAc-(1->4)-beta-D-GlcNAc)-L-asparaginyl-[protein] (N-glucan mannose isomer 5A1,2) + 4 beta-D-mannose [RHEA:56008]
  N(4)-(alpha-D-Man-(1->2)-alpha-D-Man-(1->2)-alpha-D-Man-(1->3)-[alpha-D-Man-(1->3)-[alpha-D-Man-(1->2)-alpha-D-Man-(1->6)]-alpha-D-Man-(1->6)]-beta-D-Man-(1->4)-beta-D-GlcNAc-(1->4)-beta-D-GlcNAc)-L-asparaginyl-[protein] (N-glucan mannose isomer 8A1,2,3B1,3) + 3 H2O = N(4)-(alpha-D-Man-(1->3)-[alpha-D-Man-(1->3)-[alpha-D-Man-(1->6)]-alpha-D-Man-(1->6)]-beta-D-Man-(1->4)-beta-D-GlcNAc-(1->4)-beta-D-GlcNAc)-L-asparaginyl-[protein] (N-glucan mannose isomer 5A1,2) + 3 beta-D-mannose [RHEA:56028]
Member: mannosyl-oligosaccharide 1,2-alpha-mannosidase (EC 3.2.1.113). Genes: THITE_2109930 (G2QQV8)
  N(4)-(alpha-D-Man-(1->2)-alpha-D-Man-(1->2)-alpha-D-Man-(1->3)-[alpha-D-Man-(1->3)-[alpha-D-Man-(1->2)-alpha-D-Man-(1->6)]-alpha-D-Man-(1->6)]-beta-D-Man-(1->4)-beta-D-GlcNAc-(1->4)-beta-D-GlcNAc)-L-asparaginyl-[protein] (N-glucan mannose isomer 8A1,2,3B1,3) + 3 H2O = N(4)-(alpha-D-Man-(1->3)-[alpha-D-Man-(1->3)-[alpha-D-Man-(1->6)]-alpha-D-Man-(1->6)]-beta-D-Man-(1->4)-beta-D-GlcNAc-(1->4)-beta-D-GlcNAc)-L-asparaginyl-[protein] (N-glucan mannose isomer 5A1,2) + 3 beta-D-mannose [RHEA:56028]
  N(4)-(alpha-D-Man-(1->2)-alpha-D-Man-(1->2)-alpha-D-Man-(1->3)-[alpha-D-Man-(1->2)-alpha-D-Man-(1->3)-[alpha-D-Man-(1->2)-alpha-D-Man-(1->6)]-alpha-D-Man-(1->6)]-beta-D-Man-(1->4)-beta-D-GlcNAc-(1->4)-beta-D-GlcNAc)-L-asparaginyl-[protein] (N-glucan mannose isomer 9A1,2,3B1,2,3) + 4 H2O = N(4)-(alpha-D-Man-(1->3)-[alpha-D-Man-(1->3)-[alpha-D-Man-(1->6)]-alpha-D-Man-(1->6)]-beta-D-Man-(1->4)-beta-D-GlcNAc-(1->4)-beta-D-GlcNAc)-L-asparaginyl-[protein] (N-glucan mannose isomer 5A1,2) + 4 beta-D-mannose [RHEA:56008]
Member: polyprenal reductase (EC 1.3.1.94). Genes: THITE_2119503 (G2RBW6), THITE_2122302 (G2RCQ9)
  a di-trans,poly-cis-dolichal + NADP(+) = a di-trans,poly-cis-polyprenal + NADPH + H(+) [RHEA:80727]
Other members. Genes: THITE_2110554 (G2QTK3), THITE_2106126 (G2QW40), THITE_2107935 (G2QWA3), THITE_2114524 (G2R052), THITE_2111726 (G2R391), THITE_2087407 (G2R3C5), THITE_2113728 (G2R3V8), THITE_2111999 (G2R4I2), THITE_2114037 (G2R565), THITE_2116565 (G2R6Q3), THITE_2117203 (G2R7R2), THITE_2119759 (G2RC76), THITE_2120852 (G2RDU3), THITE_73286 (G2REQ6), THITE_2131778 (G2RF13), THITE_2121621 (G2RF45)
